# Arginine biosynthesis - Sordaria macrospora
KEGG pathway smp00220
Organism: Sordaria macrospora (Eukaryotes > Fungi > Ascomycetes > Sordariomycetes)
Genes are placed on KEGG's reference pathway by orthology. The organism may not use every step.
Class: Metabolism > Amino acid metabolism

Ornithine biosynthesis, glutamate => ornithine (module M00028, complete in this genome)
Step 1: L-Glutamate => N-Acetyl-L-glutamate. Acetyl-CoA + L-Glutamate <=> CoA + N-Acetyl-L-glutamate (R00259, EC 2.3.1.1). Catalysed by amino-acid N-acetyltransferase: SMAC_00870; glutamate N-acetyltransferase / amino-acid N-acetyltransferase: SMAC_03990.
Step 2: N-Acetyl-L-glutamate => N-Acetyl-L-glutamate 5-phosphate. ATP + N-Acetyl-L-glutamate <=> ADP + N-Acetyl-L-glutamate 5-phosphate (R02649, EC 2.7.2.8). Catalysed by N-acetyl-gamma-glutamyl-phosphate reductase / acetylglutamate kinase: SMAC_01258.
Step 3: N-Acetyl-L-glutamate 5-phosphate => N-Acetyl-L-glutamate 5-semialdehyde. N-Acetyl-L-glutamate 5-semialdehyde + Orthophosphate + NADP+ <=> N-Acetyl-L-glutamate 5-phosphate + NADPH + H+ (R03443, EC 1.2.1.38). Catalysed by N-acetyl-gamma-glutamyl-phosphate reductase / acetylglutamate kinase: SMAC_01258.
Step 4: N-Acetyl-L-glutamate 5-semialdehyde => N-Acetylornithine. N-Acetylornithine + 2-Oxoglutarate <=> N-Acetyl-L-glutamate 5-semialdehyde + L-Glutamate (R02283, EC 2.6.1.11). Catalysed by acetylornithine aminotransferase: SMAC_04149.
Step 5: N-Acetylornithine => L-Ornithine. N-Acetylornithine + H2O <=> Acetate + L-Ornithine (R00669, EC 3.5.1.16). Catalysed by acetylornithine deacetylase: SMAC4_12985 (90947816). Alternatively: N-Acetylornithine + L-Glutamate <=> L-Ornithine + N-Acetyl-L-glutamate (R02282, EC 2.3.1.35). Catalysed by glutamate N-acetyltransferase / amino-acid N-acetyltransferase: SMAC_03990.

Arginine biosynthesis, ornithine => arginine (module M00844, complete in this genome)
Step 1: Carbamoyl phosphate + L-Ornithine => L-Citrulline. Carbamoyl phosphate + L-Ornithine <=> Orthophosphate + L-Citrulline (R01398, EC 2.1.3.3). Catalysed by ornithine carbamoyltransferase: SMAC_02389.
Step 2: L-Citrulline + L-Aspartate => N-(L-Arginino)succinate. ATP + L-Citrulline + L-Aspartate <=> AMP + Diphosphate + N-(L-Arginino)succinate (R01954, EC 6.3.4.5). Catalysed by argininosuccinate synthase: SMAC_05724.
Step 3: N-(L-Arginino)succinate => L-Arginine + Fumarate. N-(L-Arginino)succinate <=> Fumarate + L-Arginine (R01086, EC 4.3.2.1). Catalysed by argininosuccinate lyase: SMAC_03590.

Ornithine-ammonia cycle (module M00978, partly present)
Step 1: Ammonia => L-Glutamine. ATP + L-Glutamate + Ammonia <=> ADP + Orthophosphate + L-Glutamine (R00253, EC 6.3.1.2). Catalysed by glutamine synthetase: SMAC_06609, SMAC_09041, SMAC_05987.
Step 2: L-Glutamine => Carbamoyl phosphate. 2 ATP + L-Glutamine + HCO3- + H2O <=> 2 ADP + Orthophosphate + L-Glutamate + Carbamoyl phosphate (R00575, EC 6.3.5.5). Catalysed by carbamoyl-phosphate synthase large subunit: SMAC_04331; carbamoyl-phosphate synthase small subunit: SMAC_04788; carbamoyl-phosphate synthase / aspartate carbamoyltransferase: SMAC_00930.
Step 3: Carbamoyl phosphate => L-Citrulline. Reaction R01398 (SMAC_02389), as in step 1 of module M00844.
Step 4: L-Citrulline => N-(L-Arginino)succinate. Reaction R01954 (SMAC_05724), as in step 2 of module M00844.
Step 5: N-(L-Arginino)succinate => L-Arginine. Reaction R01086 (SMAC_03590), as in step 3 of module M00844.
Step 6: L-Arginine => CO2 + Ammonia. Reaction R13308. No gene is listed for this step.

Further reactions
L-Arginine => L-Ornithine + Urea. L-Arginine + H2O <=> L-Ornithine + Urea (R00551, EC 3.5.3.1). Catalysed by arginase: SMAC_03556.
L-Glutamate <=> Ammonia. L-Glutamate + NAD+ + H2O <=> 2-Oxoglutarate + Ammonia + NADH + H+ (R00243, EC 1.4.1.2). Catalysed by glutamate dehydrogenase: SMAC_01896.
L-Glutamate <=> Ammonia. L-Glutamate + NADP+ + H2O <=> 2-Oxoglutarate + Ammonia + NADPH + H+ (R00248, EC 1.4.1.4). Catalysed by glutamate dehydrogenase (NADP+): SMAC_07546.
L-Glutamine => Ammonia. L-Glutamine + H2O <=> L-Glutamate + Ammonia (R00256, EC 6.3.5.5). Catalysed by carbamoyl-phosphate synthase large subunit: SMAC_04331; carbamoyl-phosphate synthase small subunit: SMAC_04788; carbamoyl-phosphate synthase / aspartate carbamoyltransferase: SMAC_00930.
Urea => Ammonia + HCO3-. Urea + 2 H2O <=> HCO3- + 2 Ammonia (R13420, EC 3.5.1.5). Catalysed by urease: SMAC_02858.
2-Oxoglutarate => L-Glutamate. L-Alanine + 2-Oxoglutarate <=> Pyruvate + L-Glutamate (R00258, EC 2.6.1.2). Catalysed by alanine transaminase: SMAC_06144.
2-Oxoglutarate => L-Glutamate. L-Aspartate + 2-Oxoglutarate <=> Oxaloacetate + L-Glutamate (R00355, EC 2.6.1.1). Catalysed by aspartate aminotransferase, cytoplasmic: SMAC_01203; aspartate aminotransferase, mitochondrial: SMAC_08142.

Modules complete in this genome
Ornithine biosynthesis, glutamate => ornithine (M00028)
Arginine biosynthesis, ornithine => arginine (M00844)
